Pathway: Two-component system - Marivirga tractuosa
KEGG pathway mtt02020
Organism: Marivirga tractuosa (Prokaryotes > Bacteria > Bacteroidota > Marivirga)
Derived from the reference map by orthology, which does not show that the pathway is active here.
Class: Environmental Information Processing > Signal transduction

Two-component signal transduction systems enable bacteria to sense, respond, and adapt to changes in their environment or in their intracellular state. Each two-component system consists of a sensor protein-histidine kinase (HK) and a response regulator (RR). In the prototypical two-component pathway, the sensor HK phosphorylates its own conserved His residue in response to a signal(s) in the environment. Subsequently, the phosphoryl group of HK is transferred onto a specific Asp residue on the RR. The activated RR can then effect changes in cellular physiology, often by regulating gene expression. Two-component pathways thus often enable cells to sense and respond to stimuli by inducing changes in transcription.

Interactions and regulation (reference wiring, genes placed by orthology):
Orthophosphate is linked to Ftrac_3370 [phoR] (relation type not given).
Ftrac_3370 [phoR] activates Ftrac_3371 [phoB1]/Ftrac_0335 [phoB1] by phosphorylation.
Ftrac_3371 [phoB1]/Ftrac_0335 [phoB1] induces expression of Ftrac_3130 [phoD].

Genes:
Ftrac_3370: integral membrane sensor signal transduction histidine kinase [K07636; EC 2.7.13.3]
Ftrac_3371: two component transcriptional regulator, winged helix family [K07658]
Ftrac_0335: two component transcriptional regulator, winged helix family [K07658]
Ftrac_3130: phosphodiesterase/alkaline phosphatase D-like protein [K01113; EC 3.1.3.1]
Ftrac_2111: efflux transporter, RND family, MFP subunit [K07798]
Ftrac_1540: efflux transporter, RND family, MFP subunit [K07798]
Ftrac_2113: acriflavin resistance protein [K07787]
Ftrac_1543: acriflavin resistance protein [K07787]
Ftrac_3694: cytochrome oxidase assembly [K02259; EC 1.17.99.9]
Ftrac_0001: chromosomal replication initiator protein DnaA [K02313]
Ftrac_2776: peptidase M15D vanX D-ala-D-ala dipeptidase [K08641; EC 3.4.13.22]
Ftrac_2774: VanW family protein [K18346]
Ftrac_2085: nitrogen regulatory protein P-II [K04751]
Ftrac_0061: glutamine synthetase catalytic region [K01915; EC 6.3.1.2]
Ftrac_2716: two component, sigma54 specific, transcriptional regulator, Fis family [K07713]
Ftrac_1124: short chain fatty acid transporter [K02106]
Ftrac_1202: acetyl-CoA acetyltransferase [K00626; EC 2.3.1.9]
Ftrac_2310: Propanoyl-CoA C-acyltransferase [K00626; EC 2.3.1.9]
Ftrac_3605: RNA polymerase, sigma 54 subunit, RpoN/SigL [K03092]
Ftrac_3733: MCP methyltransferase, CheR-type [K00575; EC 2.1.1.80]
Ftrac_0031: signal transduction histidine kinase with CheB and CheR activity [K13924; EC 2.1.1.80, 3.1.1.61]
Ftrac_3734: CheB methylesterase [K03412; EC 3.1.1.61, 3.5.1.44]
Ftrac_0274: integral membrane sensor signal transduction histidine kinase [K11354; EC 2.7.13.3]
Ftrac_3380: transcriptional regulator, Crp/Fnr family [K10914]
Ftrac_0966: cyclic nucleotide-binding protein [K10914]
Ftrac_2699: transcriptional regulator, Crp/Fnr family [K10914]
Ftrac_0954: Glutaminase, core [K01425; EC 3.5.1.2]
Ftrac_2723: Cytochrome-c oxidase [K00404; EC 7.1.1.9]
Ftrac_2724: cytochrome C oxidase mono-heme subunit/FixO [K00405]
Ftrac_1616: cytochrome c oxidase, cbb3-type, subunit I [K15862; EC 7.1.1.9]
Ftrac_1618: cytochrome c class I [K00406]
Ftrac_1032: outer membrane efflux protein [K12340]
Ftrac_3432: outer membrane efflux protein [K12340]
Ftrac_1899: outer membrane efflux protein [K12340]
Ftrac_2678: polysaccharide export protein [K01991]
Ftrac_0604: polysaccharide export protein [K01991]
Ftrac_0085: protein tyrosine phosphatase [K25307; EC 3.1.3.48]
Ftrac_2677: capsular exopolysaccharide family [K16692; EC 2.7.10.3]
Ftrac_0603: capsular exopolysaccharide family [K16692; EC 2.7.10.3]
Ftrac_3408: anti-FecI sigma factor, FecR [K07165]
